EMBL GEMs Mesotoga prima MesG1 Ag 4 2, a genome-scale metabolic model of Mesotoga prima MesG1 Ag 4 2: subsystems with one or two reactions
The model file names no subsystems; reactions are grouped by the subsystem or pathway that their identifiers have in BiGG, VMH, KEGG or MetaCyc, so a group may be only a fragment of its pathway.

PHAs Metabolism
1. 3 Hydroxyacyl ACPCoA Transacylase
   (R)-3-Hydroxydodecanoyl-[acyl-carrier protein] + Coenzyme A ⇌ Acyl carrier protein + (R)-3-Hydroxydodecanoyl-CoA  (cytosol)
2. R  Hydroxyacyl CoANADP oxidoreductase
   3-Oxododecanoyl-CoA + H+ + Nicotinamide adenine dinucleotide phosphate - reduced ⇌ Nicotinamide adenine dinucleotide phosphate + (R)-3-Hydroxydodecanoyl-CoA  (cytosol)

Aromatic Acid Breakdown
1. HPA permease
   H+ [periplasm] + 3 Hydroxyphenylacetic acid [periplasm] → H+ [cytosol] + 3 Hydroxyphenylacetic acid [cytosol]
   Genes: WP_014731055.1 or WP_014731209.1
2. HPA monooxygenase, EC 1.14.14.9
   H+ + Nicotinamide adenine dinucleotide - reduced + O2 + 3 Hydroxyphenylacetic acid → H2O + Nicotinamide adenine dinucleotide + 3-4-Dihydroxyphenylacetate  (cytosol)

Benzoate degradation
1. 3-oxoadipyl-CoA thiolase, EC 2.3.1.174
   Coenzyme A + 3-Oxoadipyl-CoA → Acetyl-CoA + Succinyl-CoA  (cytosol)
   Genes: WP_014731037.1

Vitamins and Cofactor Biosynthesis
1. Acyl Carrier Protein Synthase, EC 3.6.1.-
   Coenzyme A + H2O → 2 H+ + Pantetheine 4'-phosphate + Adenosine 3',5'-bisphosphate  (cytosol)
   Genes: WP_014730063.1
2. 2C-methyl-D-erythritol 2,4 cyclodiphosphate dehydratase
   2-C-methyl-D-erythritol 2,4-cyclodiphosphate + H+ + Ferredoxin (reduced form 4:2) → 1-hydroxy-2-methyl-2-(E)-butenyl 4-diphosphate + H2O + Ferredoxin (oxidized form 4:2)  (cytosol)
   Genes: WP_014730987.1

Pyruvate Met
1. Acylphosphatase (2), EC 3.6.1.7
   Acetyl phosphate + H2O → Acetate + H+ + Phosphate  (cytosol)
   Genes: WP_006487135.1

Nucleotide Metabolism
1. Adenylate kinase (Inorganic triphosphate), EC 2.7.4.3
   AMP + Inorganic triphosphate ⇌ ADP + Diphosphate  (cytosol)
   Genes: WP_014730476.1

Nucleotides
1. Adenylate kinase (d form)
   DAMP + DATP ⇌ 2 DADP  (cytosol)
   Genes: WP_014730476.1

Purine metabolism (De novo)
1. Phosphoribosylaminoimidazole carboxylase  ATP dependent
   5-amino-1-(5-phospho-D-ribosyl)imidazole + ATP + CO2 + H2O → 5-amino-1-(5-phospho-D-ribosyl)imidazole-4-carboxylate + ADP + 2 H+ + Phosphate  (cytosol)

TCA cycle
1. Pyruvate dehydrogenase (dihydrolipoamide dehydrogenase) reversible, EC 1.8.1.4
   Nicotinamide adenine dinucleotide + Dihydrolipoamide → H+ + Nicotinamide adenine dinucleotide - reduced + Lipoamide  (cytosol)
   Genes: WP_014730405.1 or WP_014731812.1
2. Oxoglutarate dehydrogenase (lipoamide), EC 1.2.4.2
   2-Oxoglutarate + H+ + Lipoamide ⇌ CO2 + S Succinyldihydrolipoamide  (cytosol)

Stickland Reaction
1. D-alanine transaminase, EC 2.6.1.21
   2-Oxoglutarate + D-Alanine ⇌ D-Glutamate + Pyruvate  (cytosol)
   Genes: WP_014731533.1

Glycerolipid metabolism
1. Alcohol dehydrogenase  glycerol  NADP, EC 1.1.1.72
   D-Glyceraldehyde + H+ + Nicotinamide adenine dinucleotide phosphate - reduced → Glycerol + Nicotinamide adenine dinucleotide phosphate  (cytosol)
   Genes: WP_014731909.1
2. Dihydroxyacetone kinase, EC 2.7.1.29
   ATP + Dihydroxyacetone → ADP + Dihydroxyacetone phosphate + H+  (cytosol)
   Genes: WP_014730058.1 or WP_014731865.1

ARG transport
1. Arginine/ornithine antiporter
   Ornithine [cytosol] + L-Arginine [extracellular space] ⇌ L-Arginine [cytosol] + Ornithine [extracellular space]

Alternate Carbon and Nitrogen source, Amines and Polyamines Metabolism
1. Betaine-aldehyde dehydrogenase, EC 1.2.1.8
   Betaine aldehyde + H2O + Nicotinamide adenine dinucleotide phosphate → Glycine betaine + 2 H+ + Nicotinamide adenine dinucleotide phosphate - reduced  (cytosol)
2. CHOLINE-SULFATASE-RXN, EC 3.1.6.6
   H2O + Choline sulfate → Choline + H+ + Sulfate  (cytosol)
   Genes: WP_014731243.1

Other function
1. Choline dehydrogenase  FAD dependent, EC 1.1.99.1
   Choline + Flavin adenine dinucleotide oxidized → Betaine aldehyde + Flavin adenine dinucleotide reduced  (cytosol)
   Genes: WP_014730062.1

Transport, ABC system
1. Choline sulfate ABC transporter
   ATP [cytosol] + H2O [cytosol] + Choline sulfate [periplasm] → ADP [cytosol] + H+ [cytosol] + Phosphate [cytosol] + Choline sulfate [cytosol]
   Genes: WP_014730311.1 and WP_014730314.1 and WP_014731809.1

Folate biosynthesis
1. Dihydroneopterin aldolase
   Dihydroneopterin → Glycolaldehyde + 2 Amino 4 hydroxy 6 hydroxymethyl 7 8 dihydropteridine  (cytosol)
2. Dihydropteroate synthase
   4-Aminobenzoate + 2 Amino 4 hydroxy 6 hydroxymethyl 7 8 dihydropteridine → Dihydropteroate + H2O  (cytosol)
   Genes: WP_014730577.1

Fatty acid synthesis
1. Fatty acid biosynthesis (n-C20:0)
   3 H+ + Malonyl-[acyl-carrier protein] + 2 Nicotinamide adenine dinucleotide phosphate - reduced + Octadecanoyl-ACP (n-C18:0ACP) → Acyl carrier protein + CO2 + H2O + 2 Nicotinamide adenine dinucleotide phosphate + Eicosanoyl-ACP (n-C20:0)  (cytosol)

Glycine, serine and threonine metabolism
1. Glycine-cleavage complex, EC 1.4.4.2
   Glycine + H+ + Lipoylprotein → CO2 + S Aminomethyldihydrolipoylprotein  (cytosol)
   Genes: WP_014731603.1 and WP_014731604.1

One carbon pool by folate
1. Glycine cleavage complex, EC 2.1.2.10
   5,6,7,8-Tetrahydrofolate + S Aminomethyldihydrolipoylprotein → 5,10-Methylenetetrahydrofolate + Ammonium + Dihydrolipolprotein  (cytosol)
   Genes: WP_014731605.1

Glutamate metabolism
1. Glutamine synthetase, EC 6.3.1.2
   ATP + L-Glutamate + Ammonium → ADP + L-Glutamine + H+ + Phosphate  (cytosol)
   Genes: WP_014729976.1
2. Glutamate dehydrogenase  NAD, EC 1.4.1.4
   L-Glutamate + H2O + Nicotinamide adenine dinucleotide → 2-Oxoglutarate + H+ + Nicotinamide adenine dinucleotide - reduced + Ammonium  (cytosol)
   Genes: WP_014731087.1

Glycogen Metabolism
1. Glycogen hydrolysis by samylases
   1124 H2O + Glycogen (n=1500 repeat units) (glc alpha 1,4/6 glc) → 750 D-Glucose + 375 Maltose  (extracellular space)
   Genes: WP_014731757.1

Glyoxylate and dicarboxylate metabolism
1. Glycolate oxidase, EC 1.1.3.15
   Glycolate + O2 → Glyoxylate + Hydrogen peroxide  (cytosol)
   Genes: WP_014731896.1

Calvin cycle/Pentose phosphate pathway
1. Glyoxalase I; Ni-dependent, EC 4.4.1.5
   (R)-S-Lactoylglutathione ⇌ Reduced glutathione + Methylglyoxal  (cytosol)
   Genes: WP_006486337.1

Glutathione metabolism
1. Glutathione peridoxase, EC 1.11.1.9
   2 Reduced glutathione + Hydrogen peroxide → Oxidized glutathione + 2 H2O  (cytosol)
   Genes: WP_014731003.1

Nitrite metabolism
1. Hydroxylamine reductase, EC 1.7.99.1
   2 H+ + Nicotinamide adenine dinucleotide - reduced + Hydroxylamine → H2O + Nicotinamide adenine dinucleotide + Ammonium  (cytosol)
   Genes: WP_014731023.1

Tyrosine metabolism
1. 2-hydroxyhepta-2,4-diene-1,7-dioate isomerase
   2-Hydroxyhepta-2-4-dienedioate ⇌ 2-Oxohept-3-ene-1,7-dioate  (cytosol)
   Genes: WP_081484594.1

Channel-type facilitator
1. Potassium transport out via proton antiport
   Potassium [cytosol] + H+ [extracellular space] → H+ [cytosol] + Potassium [extracellular space]
   Genes: WP_014731279.1 or WP_014731280.1 or WP_014731282.1 or WP_014731283.1

Carbohydrates and related molecules
1. Alpha N arabinofuranosidase
   3 H2O + Alpha L Arabinan → 3 L-Arabinose  (extracellular space)
   Genes: WP_014731620.1 or WP_014731621.1

Laminarine Metabolism
1. Laminaribiase
   H2O + Laminaribiose → 2 D-Glucose  (cytosol)

Starch and sucrose metabolism
1. Alpha glucosidase, EC 3.2.1.20
   H2O + Maltose → 2 D-Glucose  (cytosol)
   Genes: WP_014730252.1

Mannitol Metabolism
1. Mannitol dehydrogenase (fructose), EC 1.1.1.67
   Nicotinamide adenine dinucleotide + D-Mannitol → D-Fructose + H+ + Nicotinamide adenine dinucleotide - reduced  (cytosol)
   Genes: WP_006486629.1
2. Mannitol dehydrogenase, EC 1.1.1.255
   Nicotinamide adenine dinucleotide + D-Mannitol ⇌ H+ + D-Mannose + Nicotinamide adenine dinucleotide - reduced  (cytosol)
   Genes: WP_006486629.1

Biomass and maintenance functions
1. Nucleoside-triphosphatase (ATP), EC 3.6.4.9
   ATP + H2O → ADP + H+ + Phosphate  (cytosol)
   Genes: WP_014730230.1 or WP_014730435.1 or WP_014730894.1 or WP_014731484.1
2. ATP maintenance requirement, EC 3.6.1.15, 3.6.1.3, 3.6.1.5
   ATP + H2O → ADP + H+ + Phosphate  (cytosol)
   Genes: none (spontaneous)

Nitrate Reduction Pathway
1. Nitrite Reductase (hydroxylamine forming)
   5 H+ + Nitrite + 2 Ferredoxin (reduced form 4:2) → H2O + 2 Ferredoxin (oxidized form 4:2) + Hydroxylamine  (cytosol)

Photorespiration/Glyoxylate Degredation
1. Oxalate decarboxylase, EC 4.1.1.2
   H+ + Oxalate → CO2 + Formate  (cytosol)
   Genes: WP_014730562.1

Propanoate metabolism
1. Propionyl-CoA carboxylase, EC 6.4.1.3
   ATP + Bicarbonate + Propanoyl-CoA → ADP + H+ + (S)-Methylmalonyl-CoA + Phosphate  (cytosol)
   Genes: WP_006487061.1 and WP_014731108.1

CoA Biosynthesis
1. 4'-Phosphopantothenate:L-cysteine ligase, EC 6.3.2.5
   D-4'-Phosphopantothenate + ATP + L-Cysteine → N-((R)-4-Phosphopantothenoyl)-L-cysteine + AMP + H+ + Diphosphate  (cytosol)

Raffinose Metabolism
1. Raffinose hydrolyzing enzyme, EC 3.2.1.26
   H2O + Raffinose → D-Fructose + Melibiose  (cytosol)

Secondary transporters
1. D sorbitol transport in via proton symport
   H+ [extracellular space] + D-Sorbitol [extracellular space] → H+ [cytosol] + D-Sorbitol [cytosol]

Glycogen and sucrose metabolism
1. Sucrose phosphate synthase, EC 2.4.1.14
   D-Fructose 6-phosphate + UDPglucose → H+ + Sucrose 6-phosphate + UDP  (cytosol)
   Genes: WP_014731454.1

Alanine, aspartate and glutamate metabolism
1. Serine-pyruvate aminotransferase, EC 2.6.1.51
   Pyruvate + L-Serine ⇌ L-Alanine + Hydroxypyruvate  (cytosol)
   Genes: WP_014732020.1

Oxidoreduction of electron transfer metabolites
1. Succinyl-coA reductase (NADPH), EC 1.2.1.76
   H+ + Nicotinamide adenine dinucleotide phosphate - reduced + Succinyl-CoA ⇌ Coenzyme A + Nicotinamide adenine dinucleotide phosphate + Succinic semialdehyde  (cytosol)

SUCC transport
1. Succinate transport via ABC system
   ATP [cytosol] + H2O [cytosol] + Succinate [extracellular space] → ADP [cytosol] + H+ [cytosol] + Phosphate [cytosol] + Succinate [cytosol]
   Genes: WP_014731731.1

Glycine, serine, alanine, and threonine metabolism
1. L-allo-Threonine Aldolase, EC 4.1.2.5
   L-Allo-threonine → Acetaldehyde + Glycine  (cytosol)
   Genes: WP_014731550.1
2. Threonine aldolase, EC 4.1.2.5
   L-Threonine → Acetaldehyde + Glycine  (cytosol)
   Genes: WP_014731550.1

Tryptophan metabolism
1. Tryptophan transaminase, EC 2.6.1.27
   2-Oxoglutarate + L-Tryptophan ⇌ L-Glutamate + Indolepyruvate  (cytosol)
   Genes: WP_006487255.1 or WP_014730791.1 or WP_014731007.1 or WP_014731952.1 or WP_081484605.1

Aminosugar metabolism
1. UDP-N-acetyl-D-glucosamine 2-epimerase (Hydrolysis), EC 5.1.3.7
   H2O + UDP-N-acetyl-D-glucosamine → N-Acetyl-D-mannosamine + H+ + UDP  (cytosol)
   Genes: WP_014730541.1

Xylan Metabolism
1. Xylanase (endo-acting) (extracellular)
   H2O + Xylan (12 backbone units, 3 glcur side chain) → Xylan (4 backbone units, 1 glcur side chain) + Xylan (8 backbone units, 2 glcur side chain)  (extracellular space)
   Genes: WP_014731622.1
2. Xylanase (endo-acting) (extracellular)
   H2O + Xylan (8 backbone units, 2 glcur side chain) → 2 Xylan (4 backbone units, 1 glcur side chain)  (extracellular space)
   Genes: WP_014731622.1